Organism: Solibaculum mannosilyticum. Proteins placed by automatic annotation (unreviewed entries).

Sub-pathway: isopentenyl diphosphate from 1-deoxy-D-xylulose 5-phosphate
Step 1 of 6: 1-deoxy-D-xylulose-5-phosphate reductoisomerase (EC 1.1.1.267). Genes: dxr (C12CBH8_06740, A0A7I8D206)
  2-C-methyl-D-erythritol 4-phosphate + NADP(+) = 1-deoxy-D-xylulose 5-phosphate + NADPH + H(+) [RHEA:13717]
Step 2 of 6: 2-C-methyl-D-erythritol 4-phosphate cytidylyltransferase (EC 2.7.7.60). Genes: ispD (C12CBH8_07530, A0A7I8D622)
  2-C-methyl-D-erythritol 4-phosphate + CTP + H(+) = 4-CDP-2-C-methyl-D-erythritol + diphosphate [RHEA:13429]
Step 3 of 6: 4-(cytidine 5'-diphospho)-2-C-methyl-D-erythritol kinase (EC 2.7.1.148). Genes: ispE (C12CBH8_10970, A0A7I8D0Y6)
  4-CDP-2-C-methyl-D-erythritol + ATP = 4-CDP-2-C-methyl-D-erythritol 2-phosphate + ADP + H(+) [RHEA:18437]
Step 4 of 6: 2-C-methyl-D-erythritol 2,4-cyclodiphosphate synthase (EC 4.6.1.12). Genes: ispF (C12CBH8_07540, A0A7I8D295)
  4-CDP-2-C-methyl-D-erythritol 2-phosphate = 2-C-methyl-D-erythritol 2,4-cyclic diphosphate + CMP [RHEA:23864]
Step 5 of 6: (E)-4-hydroxy-3-methylbut-2-enyl-diphosphate synthase (flavodoxin) (EC 1.17.7.3). Genes: ispG (C12CBH8_06760, A0A7I8CZW4)
  (2E)-4-hydroxy-3-methylbut-2-enyl diphosphate + oxidized [flavodoxin] + H2O + 2 H(+) = 2-C-methyl-D-erythritol 2,4-cyclic diphosphate + reduced [flavodoxin] [RHEA:43604]
Step 6 of 6: 4-hydroxy-3-methylbut-2-enyl diphosphate reductase (EC 1.17.7.4). Genes: ispH (C12CBH8_16100, A0A7I8D2B2)
  dimethylallyl diphosphate + 2 oxidized [2Fe-2S]-[ferredoxin] + H2O = (2E)-4-hydroxy-3-methylbut-2-enyl diphosphate + 2 reduced [2Fe-2S]-[ferredoxin] + 2 H(+) [RHEA:24825]
  isopentenyl diphosphate + 2 oxidized [2Fe-2S]-[ferredoxin] + H2O = (2E)-4-hydroxy-3-methylbut-2-enyl diphosphate + 2 reduced [2Fe-2S]-[ferredoxin] + 2 H(+) [RHEA:24488]

Pathway: isopentenyl diphosphate biosynthesis via DXP pathway (isoprenoid biosynthesis) in Solibaculum mannosilyticum.
